L-ascorbate degradation V

Organism: Phaseolus vulgaris
Source: CommonbeanCyc enzyme list, placed on PMN pathways by enzyme name (computationally predicted pathway/genome database)

Identifier: PWY-6959
Pathway class: L-Ascorbate Degradation
Evidence in the reference record: computational

Summary (from the reference record of this pathway):
Summary from MetaCyc:

General Background

L-ascorbate, also known as vitamin C, fulfils multiple essential roles in both plants and animals. Being a strong reducing agent, it functions as an antioxidant and a redox buffer. It is also a cofactor for several enzymes, which are involved in many important pathways, including collagen hydroxylation, carnitine biosynthesis, norepinephrine biosynthesis, and hormone and tyrosine metabolism. In plants L-ascorbate is also implicated in defense against pathogens and in control of plant growth and development. A significant proportion of a plant’s ascorbate is found in the apoplast (the aqueous solution permeating the cell walls) [PMID 15608627].

Under aerobic conditions L-ascorbate is oxidized in cells to dehydroascorbate (via the radical monodehydroascorbate radical), which can be recycled back to ascorbate by the ascorbate glutathione cycle. However, once formed, dehydroascorbate can be further broken down in vivo by irreversible reactions, escaping the ascorbate glutathione cycle.

Several pathways for the irreversible catabolism of ascorbate have been described. Facultatively aerobic bacteria such as Escherichia coli and Klebsiella pneumoniae degrade L-ascorbate by different pathways under aerobic and anaerobic conditions (see L-ascorbate degradation II (bacterial, aerobic) and L-ascorbate degradation I (bacterial, anaerobic)). The anaerobic pathway begins with phosphorylation of ascorbate (mediated by a PTS-type transporter), while the aerobic pathway proceeds via 2,3-didehydro-L-gulonate. Both pathways produce D-xylulose 5-phosphate, a centeral metabolite that is fed into the pentose phosphate pathway [PMID 18708499].

Plants from the Vitaceae family (e.g. grapes) metabolize ascorbate to L-tartrate via the intermediates 2-keto-L-gulonate and L-idonate (see pathway L-ascorbate degradation IV). The tartrate skeleton is derived from carbons 1-4 of L-ascorbate, indicating a cleavage between carbons 4 and 5 [PMID 16567629]. 

The geraniaceous plant Pelargonium crispum metabolizes ascorbate to L-tartrate and oxalate via a different pathway, with L-threonate, rather than L-idonate, as an intermediate (see pathway L-ascorbate degradation III). In this case the tartrate skeleton is derived from carbons 3-6 of L-ascorbate, indicating a cleavage between carbons 2 and 3 [PMID 15862089]. Grapes are also known to accumulate oxalate, and thus may be using both pathways to generate tartrate.

About This Pathway

2,3-didehydro-L-gulonate (DKG) is a well established degradation product of dehydroascorbate (DHA), although the pathway(s) it is involved in are not well characterized. A study of ascorbate degradation by human lens homogenates found that under non-oxidative conditions DHA was hydrolyzed to DKG, which was subsequently converted to oxalate and L-erythrulose [PMID 10727845]. These findings contradicted an earlier study of L-ascorbate degradation into oxalate in several plants, which found that DKG was a very poor substrate for oxalate production (although it is possible that the pathways differ among plants and animals) [PMID 16659288].

This pathway describes the findings of a careful study that evaluated the different chemical reactions involved in DHA catabolism in the plant apoplast [PMID 21846329]. The study determined that DHA is a branch point in ascorbate catabolism - under oxidative conditions it is oxidized to oxalate and its esters (see L-ascorbate degradation III), while under non-oxidative conditions it is hydrolyzed to DKG. The oxidation:hydrolysis ratio is determined by the concentration of reactive oxygen species. 

Under non-enzymatic, non-oxidative conditions, DKG was formed slowly and converted to 2-carboxy-L-xylonolactone, which was reversibly de-lactonized to 2-carboxy-L-threo-pentonate [PMID 21846329]. There was little evidence for enzyme activity in the catabolism of DKG. The presence of either L-ascorbate or hydrogen peroxide supressed the formation of 2-carboxy-L-xylonolactone, suggesting that DKG was diverted under these conditions to competing oxidative pathways.

The fact that the pathway proceeds non-enzymatically suggests that it may occur in the apoplast of most, if not all plants.

Steps:
1. 2 L-ascorbate + hydrogen peroxide => L-ascorbate + dehydroascorbate + 2 H2O (EC 1.11.1.11; RXN-12440; spontaneous)
   enzyme: L-ascorbate peroxidase, encoded by Phvul.011G035000, Phvul.008G176700, Phvul.002G107000, Phvul.002G104700, Phvul.009G126500, Phvul.009G093000, Phvul.011G071300
2. dehydroascorbate + H2O + H+ => dehydroascorbate (bicyclic form) (RXN-12862; spontaneous)
3. dehydroascorbate (bicyclic form) => 2,3-didehydro-L-gulonate + H+ (RXN-12861; spontaneous)
   follows step 1
4. 2,3-didehydro-L-gulonate => 2-carboxy-L-xylonolactone (RXN-12870; spontaneous)
5. 2-carboxy-L-xylonolactone + H2O => 2-carboxy-L-threo-pentonate + H+ (RXN-12871; spontaneous)

Genes (7): Phvul.011G035000, Phvul.008G176700, Phvul.002G107000, Phvul.002G104700, Phvul.009G126500, Phvul.009G093000, Phvul.011G071300
